# LOC107413495 targets (part 2 of 6)

Organism: Ziziphus jujuba
Source: PlantRegMap
Method: promoter scan with the factor's binding motif, no further support

Genes with the motif in their promoter, continued:
LOC107433935 LOC107405622 LOC107423445 LOC107411864 LOC107429953 LOC107407535 LOC107414206 LOC107404152 LOC107409743 LOC107432874 LOC107433413 LOC107406699 LOC107407291 LOC107433349 LOC107415508 LOC107412825 LOC107414559 LOC107416832 LOC107428895 LOC107425471 LOC107403615 LOC107424259 LOC107435415 LOC107430704 LOC107412398
LOC107424212 LOC107415288 LOC107432340 LOC107403969 LOC107418557 LOC107410482 LOC107408338 LOC107412848 LOC107432699 LOC107417624 LOC107422406 LOC107424377 LOC107431986 LOC107430137 LOC107425195 LOC107411600 LOC107423253 LOC107404655 LOC107405704 LOC107425296 LOC107426153 LOC107417014 LOC107412036 LOC107416731 LOC107426282
LOC107432666 LOC107431478 LOC107420212 LOC107413654 LOC107420219 LOC107426546 LOC107433003 LOC107404769 LOC107420125 LOC107409328 LOC107425632 LOC107412385 LOC107405122 LOC107428692 LOC107430545 LOC107433714 LOC107423086 LOC107421244 LOC107433011 LOC107424262 LOC107415669 LOC107413402 LOC107417390 LOC107419524 LOC107434962
LOC107425129 LOC107430687 LOC107433983 LOC107413294 LOC107424164 LOC107416277 LOC107416916 LOC107416821 LOC107413509 LOC107427806 LOC107413945 LOC107411926 LOC107429913 LOC107418499 LOC107429703 LOC107416050 LOC107409505 LOC107403454 LOC107423762 LOC107408447 LOC107412424 LOC107405127 LOC107429086 LOC107430413 LOC107422317
LOC107433234 LOC107432210 LOC107417544 LOC107421003 LOC107425080 LOC107412566 LOC107426430 LOC107423183 LOC107414394 LOC107432146 LOC107412016 LOC107421380 LOC107418395 LOC107424678 LOC107424374 LOC107427679 LOC107415919 LOC107422657 LOC107423278 LOC107413406 LOC107403836 LOC107413524 LOC107420795 LOC107428564 LOC107417790
LOC107421959 LOC107426714 LOC107431365 LOC107418334 LOC107403699 LOC107404889 LOC107428694 LOC107405659 LOC107429168 LOC107417193 LOC107420223 LOC107411348 LOC107418260 LOC107411008 LOC107423875 LOC107407482 LOC107428862 LOC107434868 LOC107403686 LOC107425100 LOC107416637 LOC107420095 LOC107421831 LOC107434550 LOC107404558
LOC107429981 LOC107431912 LOC107416775 LOC107431397 LOC107429710 LOC107417363 LOC107429024 LOC107413625 LOC107435739 LOC107419372 LOC107419968 LOC107412643 LOC107405302 LOC107433101 LOC107404726 LOC107417712 LOC107426048 LOC107418018 LOC107411698 LOC107420043 LOC107406959 LOC107411377 LOC107403452 LOC107424357 LOC107418099
LOC107407288 LOC107429760 LOC107427940 LOC107418233 LOC107423110 LOC107415124 LOC107413434 LOC107432077 LOC107427230 LOC107409319 LOC107420060 LOC107414393 LOC107417946 LOC107430541 LOC107422878 LOC107425006 LOC107427747 LOC107412504 LOC107410279 LOC107424038 LOC107415826 LOC107421368 LOC107427522 LOC107412744 LOC107425039
LOC107415284 LOC107414173 LOC107431069 LOC107417189 LOC107410841 LOC107404641 LOC107424598 LOC107407343 LOC107418748 LOC107429793 LOC107416991 LOC107416570 LOC107431186 LOC107419728 LOC107406230 LOC107430259 LOC107410802 LOC107424441 LOC107432959 LOC107406759 LOC107428471 LOC107429797 LOC107427725 LOC107429476 LOC107433014
LOC107422331 LOC107407669 LOC107423901 LOC107403634 LOC107431791 LOC107404648 LOC107423404 LOC107408333 LOC107407585 LOC107413849 LOC107424908 LOC107404517 LOC107405878 LOC107434710 LOC107412098 LOC107434815 LOC107403489 LOC107418600 LOC107431696 LOC107427112 LOC107404186 LOC107407250 LOC107413888 LOC107419039 LOC107416588
LOC107406152 LOC107405759 LOC107434059 LOC107405986 LOC107416873 LOC107424813 LOC107423559 LOC107421902 LOC107433883 LOC107428981 LOC107413554 LOC107418292 LOC107406656 LOC107435868 LOC107435434 LOC107432445 LOC107430580 LOC107421377 LOC107427964 LOC107407043 LOC107420924 LOC107416863 LOC107406267 LOC107418239 LOC107428397
LOC107434292 LOC107430888 LOC107426912 LOC107412543 LOC107423395 LOC107411767 LOC107431031 LOC107413616 LOC107407638 LOC107423685 LOC107415537 LOC107425649 LOC107423490 LOC107435484 LOC107435893 LOC107414909 LOC107435435 LOC107429394 LOC107416111 LOC107414216 LOC107417538 LOC107412648 LOC107420124 LOC107426463 LOC107426070
LOC107413379 LOC107411648 LOC107418756 LOC107429937 LOC107419084 LOC107403366 LOC107416905 LOC107435232 LOC107418307 LOC107414057 LOC107407304 LOC107416700 LOC107432375 LOC107433226 LOC107405282 LOC107414725 LOC107425059 LOC107413897 LOC107429557 LOC107421301 LOC107407092 LOC107432065 LOC107423263 LOC107431919 LOC107405359
LOC107412716 LOC107418572 LOC107426198 LOC107405231 LOC107411433 LOC107415212 LOC107424035 LOC107415621 LOC107408649 LOC107433195 LOC107411722 LOC107415302 LOC107409447 LOC107418129 LOC107406920 LOC107413528 LOC107425900 LOC107418445 LOC107419743 LOC107407580 LOC107414396 LOC107423753 LOC107416841 LOC107429129 LOC107417783
LOC107409175 LOC107425600 LOC107434782 LOC107426151 LOC107411076 LOC107433774 LOC107426925 LOC107411326 LOC107431623 LOC107421024 LOC107410505 LOC107429304 LOC107425192 LOC107418061 LOC107411153 LOC107407950 LOC107435075 LOC107405826 LOC107412955 LOC107417127 LOC107422842 LOC107434850 LOC107433449 LOC107407691 LOC107430463
LOC107423693 LOC107424685 LOC107424594 LOC107433939 LOC107428324 LOC107425300 LOC107417972 LOC107406955 LOC107419472 LOC107418933 LOC107418762 LOC107423576 LOC107431544 LOC107435933 LOC107435922 LOC107429781 LOC107430753 LOC107411196 LOC107405743 LOC107427409 LOC107415564 LOC107431487 LOC107412639 LOC107434680 LOC107433314
LOC107408921 LOC107426055 LOC107415666 LOC107417378 LOC107413063 LOC107416124 LOC107406811 LOC107428497 LOC107429252 LOC107418166 LOC107412429 LOC107428034 LOC107408841 LOC107415592 LOC107417569 LOC107419352 LOC107420969 LOC107427592 LOC107429843 LOC107420396 LOC107433679 LOC107413049 LOC107425271 LOC107411704 LOC107429854
LOC107424527 LOC107421382 LOC107405210 LOC107421664 LOC107422189 LOC107426409 LOC107412921 LOC107428906 LOC107427878 LOC107435055 LOC107427719 LOC107423466 LOC107422733 LOC107432515 LOC107414590 LOC107416197 LOC107413159 LOC107403920 LOC107407581 LOC107415734 LOC107414720 LOC107422620 LOC107429475 LOC107408912 LOC107425982
LOC107418015 LOC107430921 LOC107407658 LOC107427121 LOC107403372 LOC107422695 LOC107408063 LOC107411932 LOC107405550 LOC107419930 LOC107423610 LOC107430142 LOC107421844 LOC107422090 LOC107403630 LOC107431557 LOC107424465 LOC107421322 LOC107406132 LOC107410205 LOC107415334 LOC107424307 LOC107413953 LOC107405177 LOC107423905
LOC107420954 LOC107429305 LOC107403409 LOC107415891 LOC107403857 LOC107408171 LOC107416671 LOC107429583 LOC107425452 LOC107406685 LOC107429271 LOC107410955 LOC107405754 LOC107429700 LOC107420470 LOC107416286 LOC107425138 LOC107429296 LOC107413237 LOC107415485 LOC107424933 LOC107416449 LOC107429662 LOC107422521 LOC107406087
LOC107406609 LOC107427668 LOC107431928 LOC107425143 LOC107415705 LOC107403439 LOC107420395 LOC107409927 LOC107420738 LOC107403905 LOC107408666 LOC107426265 LOC107433937 LOC107413372 LOC107418633 LOC107418051 LOC107408466 LOC107413152 LOC107406689 LOC107409683 LOC107430855 LOC107416127 LOC107406144 LOC107405003 LOC107411428
LOC107429798 LOC107407868 LOC107433610 LOC107412824 LOC107419929 LOC107416632 LOC107403942 LOC107434648 LOC107435742 LOC107406910 LOC107406103 LOC107410409 LOC107412485 LOC107434910 LOC107419574 LOC107404069 LOC107430044 LOC107407178 LOC107405720 LOC107410909 LOC107407120 LOC107424629 LOC107415547 LOC107417917 LOC107420633
LOC107421154 LOC107420366 LOC107434361 LOC107407303 LOC107423004 LOC107429677 LOC107416684 LOC107426981 LOC107432557 LOC107424809 LOC107420466 LOC107423163 LOC107420596 LOC107418374 LOC107405221 LOC107417965 LOC107406424 LOC107413620 LOC107429585 LOC107412242 LOC107414746 LOC107404931 LOC107412167 LOC107406395 LOC107412573
LOC107423260 LOC107435255 LOC107421523 LOC107421958 LOC107407945 LOC107428989 LOC107424461 LOC107429357 LOC107415285 LOC107432238 LOC107434857 LOC107424413 LOC107421730 LOC107412041 LOC107412319 LOC107434241 LOC107422037 LOC107420566 LOC107425878 LOC107407160 LOC107433474 LOC107423963 LOC107427717 LOC107413400 LOC107419198
LOC107404127 LOC107435988 LOC107406960 LOC107417834 LOC107417908 LOC107413581 LOC107406180 LOC107403517 LOC107417622 LOC107417291 LOC107403648 LOC107435567 LOC107405718 LOC107418493 LOC107403408 LOC107423731 LOC107423510 LOC107411869 LOC107414295 LOC107421440 LOC107405355 LOC107416752 LOC107425163 LOC107406281 LOC107434737
LOC107426452 LOC107423594 LOC107405267 LOC107408961 LOC107426675 LOC107413876 LOC107403268 LOC107408095 LOC107433037 LOC107432798 LOC107407765 LOC107417491 LOC107421499 LOC107434481 LOC107429932 LOC107405465 LOC107430608 LOC107424242 LOC107412011 LOC107421137 LOC107425362 LOC107421188 LOC107416059 LOC107409354 LOC107429101
LOC107435507 LOC107416917 LOC107428794 LOC107434703 LOC107415753 LOC107405955 LOC107432103 LOC107403275 LOC107419837 LOC107409558 LOC107410407 LOC107424178 LOC107428211 LOC107403377 LOC107407220 LOC107415743 LOC107410459 LOC107432826 LOC107406263 LOC107409098 LOC107422500 LOC107410607 LOC107421819 LOC107432521 LOC107410560
LOC107415899 LOC107423152 LOC107407066 LOC107429124 LOC107420107 LOC107433613 LOC107433741 LOC107411499 LOC107408580 LOC107414647 LOC107413920 LOC107427218 LOC107426365 LOC107412219 LOC107412815 LOC107435492 LOC107415716 LOC107417384 LOC107426378 LOC107417713 LOC107417037 LOC107411933 LOC107431591 LOC107431077 LOC107426459
LOC107429212 LOC107407188 LOC107421554 LOC107421595 LOC107416196 LOC107407735 LOC107411225 LOC107425977 LOC107425282 LOC107426140 LOC107407128 LOC107432384 LOC107426742 LOC107405216 LOC107419328 LOC107411742 LOC107434654 LOC107432223 LOC107411724 LOC107414595 LOC107412568 LOC107415550 LOC107432750 LOC107411417 LOC107426916
LOC107423291 LOC107419986 LOC107414569 LOC107420707 LOC107421582 LOC107431635 LOC107406195 LOC107421259 LOC107416224 LOC107420088 LOC107429400 LOC107431638 LOC107407894 LOC107413597 LOC107424145 LOC107405077 LOC107414873 LOC107434867 LOC107429816 LOC107406953 LOC107417268 LOC107419993 LOC107412964 LOC107429239 LOC107425595
LOC107406030 LOC107429440 LOC107410788 LOC107434724 LOC107413436 LOC107409989 LOC107404240 LOC107413531 LOC107406188 LOC107417264 LOC107433510 LOC107430861 LOC107426396 LOC107420782 LOC107422085 LOC107430658 LOC107415793 LOC107404879 LOC107403620 LOC107422369 LOC107416273 LOC107418852 LOC107410858 LOC107417167 LOC107433035
LOC107403523 LOC107434245 LOC107435248 LOC107420501 LOC107428357 LOC107421185 LOC107411533 LOC107408759 LOC107419429 LOC107412211 LOC107425176 LOC107407847 LOC107428337 LOC107432300 LOC107403264 LOC107423694 LOC107410786 LOC107412625 LOC107406652 LOC107423504 LOC107415359 LOC107434870 LOC107412852 LOC107422444 LOC107431074
LOC107405709 LOC107415035 LOC107424163 LOC107431371 LOC107413614 LOC107421591 LOC107426293 LOC107416545 LOC107427527 LOC107420065 LOC107409870 LOC107425631 LOC107403600 LOC107408678 LOC107407219 LOC107410991 LOC107418332 LOC107408851 LOC107428816 LOC107428278 LOC107435258 LOC107426683 LOC107415061 LOC107430404 LOC107413866
LOC107417089 LOC107424934 LOC107420293 LOC107425022 LOC107413306 LOC107405668 LOC107403369 LOC107412623 LOC107435207 LOC107407501 LOC107408877 LOC107426483 LOC107419185 LOC107407313 LOC107423947 LOC107406923 LOC107420778 LOC107411007 LOC107403832 LOC107426256 LOC107426928 LOC107429723 LOC107417744 LOC107434860 LOC107431563
LOC107413163 LOC107417120 LOC107417755 LOC107414840 LOC107433062 LOC107409693 LOC107424990 LOC107412177 LOC107419237 LOC107432749 LOC107407259 LOC107423778 LOC107434822 LOC107417646 LOC107432209 LOC107407617 LOC107410462 LOC107403428 LOC107423288 LOC107424718 LOC107431624 LOC107425461 LOC107429559 LOC107421707 LOC107430380
LOC107425996 LOC107414297 LOC107420494 LOC107432561 LOC107414882 LOC107430478 LOC107430517 LOC107427303 LOC107425443 LOC107423138 LOC107434428 LOC107412003 LOC107415935 LOC107406634 LOC107432278 LOC107418198 LOC107420304 LOC107435946 LOC107418151 LOC107406779 LOC107412415 LOC107435852 LOC107414577 LOC107435609 LOC107404108
LOC107419686 TRNAP-AGG LOC107435335 LOC107431104 LOC107433602 LOC107412307 LOC107435360 LOC107431852 LOC107435244 LOC107404094 LOC107420418 LOC107433863 LOC107431349 LOC107431979 LOC107428458 LOC107423597 LOC107403831 LOC107421112 LOC107413957 LOC107411734 LOC107417302 LOC107411619 LOC107404075 LOC107414807 LOC107435986
LOC107414653 LOC107407555 LOC107422832 LOC107419862 LOC107404181 LOC107417748 LOC107403481 LOC107433997 LOC107411158 LOC107420794 LOC107428806 LOC107421286 LOC107407665 LOC107406059 LOC107433970 LOC107415917 LOC107421199 LOC107419494 LOC107408473 LOC107419714 LOC107414866 LOC107409580 LOC107428669 LOC107433156 LOC107429013
LOC107423312 LOC107428617 LOC107434068 LOC107416714 LOC107407603 LOC107430004 LOC107414201 LOC107404676 LOC107423734 LOC107419786 LOC107432827 LOC107433959 LOC107432700 LOC107418660 LOC107426390 LOC107435574 LOC107430876 LOC107418041 LOC107434950 LOC107427566 LOC107434887 LOC107416058 LOC107430387 LOC107407371 LOC107431592
LOC107422816 LOC107418004 LOC107420709 LOC107411260 LOC107407182 LOC107435825 LOC107427034 LOC107404959 LOC107419333 LOC107432261 LOC107403977 LOC107420842 LOC107409781 LOC107415457 LOC107432812 LOC107407113 LOC107407718 LOC107416330 LOC107427824 LOC107415177 LOC107403759 LOC107404569 LOC107407559 LOC107424543 LOC107416446
LOC107426383 LOC107404907 LOC107427190 LOC107403308 LOC107420134 LOC107421207 LOC107408340 LOC107416250 LOC107422784 LOC107408594 LOC107405620 LOC107424447 LOC107414703 LOC107413994 LOC107429000 LOC107404782 LOC107406886 LOC107416952 LOC107410272 LOC107411665 LOC107408867 LOC107427662 LOC107432995 LOC107430999 LOC107407028
LOC107415183 LOC107423735 LOC107421317 LOC107433112 LOC107434809 LOC107423507 LOC107415866 LOC107433697 LOC107413811 LOC107435442 LOC107409022 LOC107431633 LOC107411788 LOC107420859 LOC107430795 LOC107424224 LOC107434152 LOC107403384 LOC107411899 LOC107406885 LOC107435029 LOC107408007 LOC107432369 LOC107419385 LOC107435513
LOC107432822 LOC107417913 LOC107431821 LOC107420899 LOC107416016 LOC107420625 LOC107424871 LOC107413035 LOC107417319 LOC107427850 LOC107429631 LOC107423403 LOC107404504 LOC107422748 LOC107435007 LOC107425678 LOC107407648 LOC107414502 LOC107420934 LOC107409968 LOC107412359 LOC107410912 LOC107413496 LOC107434081 LOC107411649
LOC107407461 LOC107430031 LOC107414214 LOC107418280 LOC107403700 LOC107411411 LOC107427737 LOC107434595 LOC107417234 LOC107421347 LOC107412226 LOC107427585 LOC107431882 LOC107415289 LOC107419892 LOC107411324 LOC107432687 LOC107433173 LOC107428187 LOC107423661 LOC107410214 LOC107419953 LOC107427067 LOC107426763 LOC107417557
LOC107414437 LOC107419675 LOC107434692 LOC107426169 LOC107428784 LOC107424849 LOC107420627 LOC107423897 LOC107418086 LOC107410044 LOC107417510 LOC107415640 LOC107432859 LOC107434086 LOC107418387 LOC107419204 LOC107435725 LOC107426287 LOC107409929 LOC107434329 LOC107410523 LOC107433994 LOC107408530 LOC107407715 LOC107408053
LOC107431018 LOC107424068 LOC107417723 LOC107427937 LOC107414323 LOC107423080 LOC107412327 LOC107424372 LOC107424517 LOC107429217 LOC107427440 LOC107421695 LOC107411383 LOC107434947 LOC107420589 LOC107407231 LOC107427186 LOC107424776 LOC107418584 LOC107429198 LOC107408356 LOC107424701 LOC107432454 LOC107417570 LOC107403698
LOC107416421 LOC107424094 LOC107413582 LOC107414154 LOC107405792 LOC107407871 LOC107433859 LOC107410873 LOC107424861 LOC107432362 LOC107414550 LOC107429338 LOC107432411 LOC107409649 LOC107424007 LOC107413086 LOC107415307 LOC107433625 LOC107421064 LOC107423617 LOC107429189 LOC107412107 LOC107423582 LOC107420164 LOC107424915
LOC107403737 LOC107429060 LOC107414525 LOC107406373 LOC107432753 LOC107423307 LOC107418317 LOC107404973 LOC107430957 LOC107425769 LOC107405921 LOC107415628 LOC107428188 LOC107425068 LOC107415113 LOC107421715 LOC107421009 LOC107426380 LOC107411254 LOC107427081 LOC107417966 LOC107422247 LOC107427161 LOC107412666 LOC107420010
LOC107433133 LOC107407686 LOC107418354 LOC107426554 LOC107433256 LOC107404662 LOC107433276 LOC107406025 LOC107425393 LOC107413350 LOC107403411 LOC107421463 LOC107409459 LOC107429660 LOC107433541 LOC107405291 LOC107424297 LOC107411265 LOC107415544 LOC107429055 LOC107427812 LOC107434064 LOC107408576 LOC107413728 LOC107404753
LOC107423250 LOC107416872 LOC107406264 LOC107428192 LOC107432040 LOC107404257 LOC107411539 LOC107427010 LOC107421548 LOC107427415 LOC107421654 LOC107407823 LOC107432078 LOC107403714 LOC107414065 LOC107433623 LOC107408667 LOC107416653 LOC107410915 LOC107416961 LOC107415403 LOC107434264 LOC107433991 LOC107406741 LOC107431194
LOC107432752 LOC107424363 LOC107435493 LOC107404883 LOC107412915 LOC107435196 LOC107422028 LOC107418157 LOC107411783 LOC107408850 LOC107403788 LOC107419200 LOC107411405 LOC107405001 LOC107434253 LOC107415198 LOC107427641 LOC107433648 LOC107432200 LOC107417126 LOC107426913 LOC107416082 LOC107431039 LOC107413746 LOC107411880
LOC107425120 LOC107423648 LOC107424222 LOC107407756 LOC107429983 LOC107414304 LOC107428027 LOC107427949 LOC107410970 LOC107405753 LOC107405039 LOC107410233 LOC107404545 LOC107425330 LOC107417940 LOC107427165 LOC107424907 LOC107411805 LOC107429634 LOC107410953 LOC107425851 LOC107411243 LOC107407896 LOC107435980 LOC107413698
LOC107403796 LOC107414028 LOC107421144 LOC107418754 LOC107422977 LOC107419063 LOC107426292 LOC107405692 LOC107409053 LOC107428076 LOC107429460 LOC107419172 LOC107433411 LOC107417375 LOC107426054 LOC107428130 LOC107423647 LOC107404138 LOC107423689 LOC107417810 LOC107431676 LOC107417374 LOC107420856 LOC107412030 LOC107418104
LOC107432656 LOC107426777 LOC107414302 LOC107415237 LOC107426263 LOC107407845 LOC107425858 LOC107416783 LOC107435302 LOC107420923 LOC107403695 TRNAI-UAU LOC107433049 LOC107403868 LOC107411004 LOC107411696 LOC107434142 LOC107421108 LOC107429058 LOC107409747 LOC107416211 LOC107420347 LOC107425125 LOC107428870 LOC107429870
LOC107432318 LOC107430900 LOC107422978 LOC107408591 LOC107426621 LOC107409851 LOC107410859 LOC107422021 LOC107423464 LOC107408927 LOC107405367 LOC107416223 LOC107405096 LOC107428391 LOC107428667 LOC107426369 LOC107411814 LOC107429582 LOC107408658 LOC107412416 LOC107430666 LOC107403709 LOC107435052 LOC107421853 LOC107412071
LOC107428153 LOC107420763 LOC107404102 LOC107415149 LOC107405489 LOC107413766 LOC107422209 LOC107419121 LOC107404190 LOC107411663 LOC107416803 LOC107412134 LOC107421932 LOC107410333 LOC107423029 LOC107428968 LOC107406098 LOC107422841 LOC107432762 LOC107421798 LOC107404805 LOC107429551 LOC107432329 LOC107417370 LOC107403390
LOC107418096 LOC107420180 LOC107426224 LOC107414973 LOC107429878 LOC107429384 LOC107433608 LOC107430134 LOC107416482 LOC107425109 LOC107428095 LOC107427456 LOC107408012 LOC107422672 LOC107407070 LOC107432785 LOC107416433 LOC107434416 LOC107427738 LOC107418253 LOC107419516 LOC107412362 LOC107433523 LOC107412654 LOC107419658
LOC107419483 LOC107431700 LOC107427728 LOC107435681 LOC107421489 LOC107424887 LOC107431933 LOC107405240 LOC107405570 LOC107423570 LOC107411257 LOC107418244 LOC107431826 LOC107426902 LOC107431046 LOC107425103 LOC107411247 LOC107420253 LOC107415610 LOC107433487 LOC107416852 LOC107419224 LOC107408008 LOC107415196 LOC107422740
LOC107431062 LOC107432873 LOC107430141 LOC107422203 LOC107408220 LOC107409513 LOC107435956 LOC107414457 LOC107403657 LOC107424047 LOC107405967 LOC107406962 LOC107434284 LOC107420701 LOC107417168 LOC107433823 LOC107404250 LOC107424762 LOC107405944 LOC107412396 LOC107431158 LOC107403486 LOC107408033 LOC107429897 LOC107416234
LOC107434443 LOC107430090 LOC107431303 LOC107407925 LOC107416789 LOC107413799 LOC107429308 LOC107431364 LOC107417328 LOC107426835 LOC107422737 LOC107420560 LOC107403998 LOC107422305 LOC107412103 LOC107433181 LOC107413914 LOC107427015 LOC107426970 LOC107411837 LOC107405317 LOC107421177 LOC107422058 LOC107404342 LOC107412169
LOC107421772 LOC107424920 LOC107411669 LOC107416329 LOC107429397 LOC107408903 LOC107434254 LOC107429656 LOC107407848 LOC107425335 LOC107415776 LOC107406371 LOC107405426 LOC107433488 LOC107432064 LOC107407541 LOC107422274 LOC107416982 LOC107407753 LOC107407954 LOC107420972 LOC107421570 LOC107426644 LOC107417108 LOC107424559
LOC107423873 LOC107413258 LOC107411888 LOC107426568 LOC107427335 LOC107426298 LOC107416168 LOC107426641 LOC107421184 LOC107409820 LOC107419549 LOC107410414 LOC107421043 LOC107423227 LOC107428931 LOC107418125 LOC107408115 LOC107408654 LOC107435542 LOC107434168 LOC107430302 LOC107422569 LOC107427215 LOC107406928 LOC107429688
LOC107413003 LOC107414218 LOC107410075 LOC107424013 LOC107419648 LOC107413971 LOC107408331 LOC107422848 LOC107432818 LOC107428555 LOC107423518 LOC107412407 LOC107429185 LOC107426850 LOC107406747 LOC107403586 LOC107432878 LOC107432251 LOC107410625 LOC107432253 LOC107420871 LOC107431473 LOC107431363 LOC107425934 LOC107425148
LOC107414564 LOC107404329 LOC107432226 LOC107418034 LOC107412755 LOC107435888 LOC107411480 LOC107407705 LOC107410328 LOC107409028 LOC107407586 LOC107418550 LOC107421436 LOC107408472 LOC107426222 LOC107411563 LOC107434145 LOC107433381 LOC107427674 LOC107431793 LOC107423121 LOC107423439 LOC107411014 LOC107429264 LOC107421179
LOC107422455 LOC107426951 LOC107432578 LOC107435449 LOC107406495 LOC107404364 LOC107420368 LOC107406272 LOC107430323 LOC107414427 LOC107416582 LOC107434904 LOC107407808 LOC107420694 LOC107424296 LOC107420599 LOC107423257 LOC107428783 LOC107407589 LOC107423783 LOC107405507 LOC107411506 LOC107413870 LOC107416235 LOC107427714
LOC107435308 LOC107403638 LOC107413054 LOC107405381 LOC107420406 LOC107430247 LOC107434708 LOC107432308 LOC107423634 LOC107411754 LOC107423908 LOC107412296 LOC107426021 LOC107418998 LOC107404864 LOC107429586 LOC107423770 LOC107415764 LOC107430204 LOC107412611 LOC107432837 LOC107424330 LOC107410907 LOC107421053 LOC107420554
LOC107407260 LOC107405660 LOC107409385 LOC107434165 LOC107409453 LOC107407358 LOC107407800 LOC107425106 LOC107434312 LOC107414596 LOC107411073 LOC107435658 LOC107415834 LOC107403945 LOC107434651 LOC107406339 LOC107406088 LOC107432252 LOC107432626 LOC107430554 LOC107432118 LOC107410389 LOC107404085 LOC107419094 LOC107433805
LOC107405184 LOC107420135 LOC107412699 LOC107434911 LOC107428305 LOC107410556 LOC107426300 LOC107419441 LOC107415617 LOC107416805 LOC107416529 LOC107434734 LOC107411786 LOC107428658 LOC107416942 LOC107422622 LOC107430782 LOC107421796 LOC107427629 LOC107418066 LOC107416188 LOC107409906 LOC107423863 LOC107434901 LOC107406485
LOC107414004 LOC107404942 LOC107407295 LOC107426852 LOC107417981 LOC107435025 LOC107416130 LOC107407703 LOC107404285 LOC107413027 LOC107409355 LOC107430501 LOC107430233 LOC107422260 LOC107421384 LOC107415904 LOC107404550 LOC107426372 LOC107411245 LOC107413322 LOC107416195 LOC107415606 LOC107434733 LOC107411604 LOC107404632
LOC107433538 LOC107434566 LOC107413884 LOC107417741 LOC107403532 LOC107425117 LOC107403677 LOC107411097 LOC107413657 LOC107417299 LOC107423874 LOC107435362 LOC107407839 LOC107411523 LOC107420092 LOC107407319 LOC107419997 LOC107424957 LOC107412033 LOC107408000 LOC107435873 LOC107411281 LOC107426833 LOC107421407 LOC107435966
LOC107422821 LOC107433220 LOC107408431 LOC107418014 LOC107423128 LOC107427713 LOC107432042 LOC107412551 LOC107419712 LOC107417200 LOC107410246 LOC107428459 LOC107429097 LOC107424171 LOC107428457 LOC107415691 LOC107416835 LOC107416871 LOC107408996 LOC107422027 LOC107418217 LOC107426118 LOC107416979 LOC107433680 LOC107423160
LOC107431893 LOC107407273 LOC107413781 LOC107403613 LOC107424405 LOC107427648 LOC107426817 LOC107415523 LOC107408043 LOC107433459 LOC107408119 LOC107432659 LOC107424223 LOC107429399 LOC107426038 LOC107425956 LOC107414419 LOC107419452 LOC107404013 LOC107418095 LOC107431107 LOC107417912 LOC107425107 LOC107431850 LOC107415998
LOC107427844 LOC107431323 LOC107411393 LOC107419295 LOC107415057 LOC107405615 LOC107435070 LOC107429639 LOC107405569 LOC107415755 LOC107433712 LOC107417383 LOC107422759 LOC107419286 LOC107423024 LOC107407109 LOC107426668 LOC107420430 LOC107427361 LOC107432423 LOC107404980 LOC107434601 LOC107432961 LOC107420989 LOC107419019
LOC107412620 LOC107413720 LOC107407721 LOC107405193 LOC107406512 LOC107413621 LOC107413561 LOC107433784 LOC107421924 LOC107414950 LOC107429371 LOC107411492 LOC107422638 LOC107407898 LOC107408450 LOC107430873 LOC107406362 LOC107420958 LOC107426338 LOC107429759 LOC107416880 LOC107432661 LOC107410897 LOC107405978 LOC107422220
LOC107434511 LOC107413612 LOC107407739 LOC107423267 LOC107407680 LOC107421685 LOC107406969 LOC107418291 LOC107405735 LOC107419504 LOC107420280 LOC107431358 LOC107404549 LOC107429735 LOC107409096 LOC107405690 LOC107430241 LOC107403652 LOC107409305 LOC107421158 LOC107428715 LOC107419148 LOC107411269 LOC107406849 LOC107432647
LOC107432173 LOC107424918 LOC107414047 LOC107403906 LOC107420677 LOC107425278 LOC107414357 LOC107405205 LOC107422490 LOC107417948 LOC107408593 LOC107415351 LOC107408799 LOC107423340 LOC107427114 LOC107432401 LOC107406408 LOC107416960 LOC107408726 LOC107412682 LOC107433928 LOC107407103 LOC107406543 LOC107416755 LOC107420508
LOC107425340 LOC107433554 LOC107429982 LOC107426199 LOC107418911 LOC107424619 LOC107412269 LOC107422790 LOC107426044 LOC107426942 LOC107407655 LOC107433663 LOC107406128 LOC107423939 LOC107414514 LOC107429693 LOC107420336 LOC107417682 LOC107428428 LOC107420615 LOC107427581 LOC107425417 LOC107412487 LOC107415851 LOC107405945
LOC107416232 LOC107435544 LOC107422512 LOC107426008 LOC107426585 LOC107428789 LOC107415969 LOC107404241 LOC107420781 LOC107413221 LOC107420407 LOC107426704 LOC107405679 LOC107428861 LOC107416590 LOC107424945 LOC107417426 LOC107417574 LOC107417274 LOC107408169 LOC107418561 LOC107410561 LOC107425641 LOC107435987 LOC107411976
LOC107406919 LOC107425181 LOC107425899 LOC107414557 LOC107423919 LOC107419842 LOC107435121 LOC107422516 LOC107425145 LOC107432601 LOC107415567 LOC107416681 LOC107414222 LOC107424319 LOC107426671 LOC107407859 LOC107431813 LOC107411366 LOC107430030 LOC107411086 LOC107434804 LOC107411662 LOC107421216 LOC107430245 LOC107425298
LOC107431415 LOC107403350 LOC107424162 LOC107408109 LOC107427276 LOC107420867 LOC107435416 LOC107410952 LOC107414759 LOC107412622 LOC107419459 LOC107432012 LOC107428822 LOC107435563 LOC107427858 LOC107411346 LOC107426718 LOC107423670 LOC107408341 LOC107418200 LOC107432404 LOC107419097 LOC107433763 LOC107413997 LOC107404460
LOC107432520 LOC107429549 LOC107424426 LOC107413667 LOC107426262 LOC107415132 LOC107424431 LOC107425363 LOC107405233 LOC107406068 LOC107412081 LOC107414541 LOC107416864 LOC107429732 LOC107405608 LOC107433102 LOC107413536 LOC107404458 LOC107424390 LOC107424889 LOC107413161 LOC107410687 LOC107430770 LOC107423380 LOC107412810
LOC107408453 LOC107427496 LOC107431314 LOC107424368 LOC107418047 LOC107418915 LOC107412521 LOC107431862 LOC107405726 LOC107418241 LOC107433727 LOC107423653 LOC107419269 LOC107419758 LOC107414907 LOC107415910 LOC107410276 LOC107430171 LOC107408342 LOC107405427 LOC107419910 LOC107425991 LOC107423457 LOC107415914 LOC107415397
LOC107407405 LOC107434621 LOC107422075 LOC107411858 LOC107431606 LOC107406648 LOC107419230 LOC107420133 LOC107403949 LOC107415320 LOC107417584 LOC107406392 LOC107428024 LOC107408522 LOC107407438 LOC107412317 LOC107415934 LOC107412594 LOC107411349 LOC107419572 LOC107423977 LOC107425382 LOC107429358 LOC107414991 LOC107414229

Product: dof zinc finger protein DOF3.6
